MapMan bin: Protein biosynthesis > ribosome biogenesis > rRNA biosynthesis > ITS2 rRNA removal > polynucleotide kinase (GRC3)
Species: Erigeron canadensis
Database: MapMan bin assignment (PLAZA 5.0)
Identifier: 17.1.1.9.2
Parent bin: Protein biosynthesis > ribosome biogenesis > rRNA biosynthesis > ITS2 rRNA removal

Genes assigned to this bin (1):
- ECA247G2071
